A KEGG organism pathway
Organism: Desulfovibrio fairfieldensis (Prokaryotes > Bacteria > Thermodesulfobacteriota > Desulfovibrio)
Projected from a reference pathway through KEGG orthologs, so not all of it need apply to this organism.

## Reaction sequence 1
1) Glycine + Lipoylprotein <=> [Protein]-S8-aminomethyldihydrolipoyllysine + CO2 (R03425, EC 1.4.4.2). Catalysed by glycine cleavage system P protein (glycine dehydrogenase) subunit 1: AXF13_10615; glycine cleavage system P protein (glycine dehydrogenase) subunit 2: AXF13_10620.
2) [Protein]-S8-aminomethyldihydrolipoyllysine + Tetrahydrofolate <=> Dihydrolipoylprotein + 5,10-Methylenetetrahydrofolate + Ammonia (R04125, EC 2.1.2.10). Catalysed by glycine cleavage system T protein (aminomethyltransferase): AXF13_10605.
3) Dihydrolipoylprotein <=> Lipoylprotein. Dihydrolipoylprotein + NAD+ <=> Lipoylprotein + NADH + H+ (R03815, EC 1.8.1.4). Catalysed by dihydrolipoyl dehydrogenase: AXF13_05665.
4) From the substrate of step 2: Glycine + Tetrahydrofolate => Ammonia + 5,10-Methylenetetrahydrofolate. Glycine + Tetrahydrofolate + NAD+ <=> 5,10-Methylenetetrahydrofolate + Ammonia + CO2 + NADH + H+ (R01221, EC 1.4.1.27). Catalysed by glycine cleavage system P protein (glycine dehydrogenase) subunit 1: AXF13_10615; glycine cleavage system P protein (glycine dehydrogenase) subunit 2: AXF13_10620; dihydrolipoyl dehydrogenase: AXF13_05665; glycine cleavage system T protein (aminomethyltransferase): AXF13_10605; glycine cleavage system H protein: AXF13_05660, AXF13_10610.

## Further reactions
  Enzyme N6-(dihydrolipoyl)lysine <=> Enzyme N6-(lipoyl)lysine. Enzyme N6-(dihydrolipoyl)lysine + NAD+ <=> Enzyme N6-(lipoyl)lysine + NADH + H+ (R07618, EC 1.8.1.4). Catalysed by dihydrolipoyl dehydrogenase: AXF13_05665.
  (R)-Lipoate => Lipoyl-AMP. ATP + (R)-Lipoate <=> Diphosphate + Lipoyl-AMP (R07770, EC 6.3.1.20). Catalysed by lipoate---protein ligase: AXF13_10595.
  Octanoic acid => [Lipoyl-carrier protein E2]-N6-octanoyl-L-lysine. ATP + Octanoic acid + Lipoyl-carrier protein E2 <=> [Lipoyl-carrier protein E2]-N6-octanoyl-L-lysine + AMP + Diphosphate (R12429, EC 6.3.1.20). Catalysed by lipoate---protein ligase: AXF13_10595.
  (R)-Lipoate => Lipoylprotein. ATP + (R)-Lipoate + Glycine cleavage system H <=> Lipoylprotein + AMP + Diphosphate (R12433, EC 6.3.1.20). Catalysed by lipoate---protein ligase: AXF13_10595.
  Dihydrolipoate => Dihydrolipoyl-AMP. ATP + Dihydrolipoate <=> Dihydrolipoyl-AMP + Diphosphate (R12434). Catalysed by lipoate---protein ligase: AXF13_10595.
  (R)-Lipoate => Enzyme N6-(lipoyl)lysine. ATP + (R)-Lipoate + Lipoyl-carrier protein E2 <=> Enzyme N6-(lipoyl)lysine + AMP + Diphosphate (R12449, EC 6.3.1.20). Catalysed by lipoate---protein ligase: AXF13_10595.

Name of this pathway: Lipoic acid metabolism - Desulfovibrio fairfieldensis
KEGG pathway dfi00785
Class: Metabolism > Metabolism of cofactors and vitamins

## Modules complete in this genome
  Glycine cleavage system (M00621)
  Pyruvate oxidation, pyruvate => acetyl-CoA (M00307)
